Polyketide sugar unit biosynthesis - Halorussus vallis
KEGG pathway haxy00523
Organism: Halorussus vallis (Prokaryotes > Archaea > Methanobacteriota > Halorussus)
Genes are placed on KEGG's reference pathway by orthology. The organism may not use every step.
Class: Metabolism > Metabolism of terpenoids and polyketides

## dTDP-L-Rha biosynthesis, Glc-1P => dTDP-L-Rha (module M00793, partly present)
(1) D-Glucose 1-phosphate => dTDP-glucose. dTTP + D-Glucose 1-phosphate <=> Diphosphate + dTDP-glucose (R02328, EC 2.7.7.24). Catalysed by glucose-1-phosphate thymidylyltransferase: NGM07_08615, NGM07_08640, NGM07_17675; UDP-N-acetylglucosamine diphosphorylase / glucose-1-phosphate thymidylyltransferase / UDP-N-acetylgalactosamine diphosphorylase / glucosamine-1-phosphate N-acetyltransferase / galactosamine-1-phosphate N-acetyltransferase: NGM07_04380, NGM07_23245.
(2) dTDP-glucose => dTDP-4-oxo-6-deoxy-D-glucose. Reaction R06513. No gene is listed for this step.
(3) dTDP-4-oxo-6-deoxy-D-glucose <=> dTDP-4-dehydro-beta-L-rhamnose (R06514, EC 5.1.3.13). Catalysed by dTDP-4-dehydrorhamnose 3,5-epimerase: NGM07_08635.
(4) dTDP-4-dehydro-beta-L-rhamnose => dTDP-L-rhamnose. dTDP-L-rhamnose + NADP+ <=> dTDP-4-dehydro-beta-L-rhamnose + NADPH + H+ (R02777, EC 1.1.1.133). Catalysed by dTDP-4-dehydrorhamnose reductase: rfbD (NGM07_08625).

## Compounds on the reference map, across all species
D-Glucose 1-phosphate; dTDP-4-dehydro-beta-L-rhamnose; dTDP-glucose; dTDP-6-deoxy-beta-L-talose; dTDP-L-rhamnose; dTDP-4-amino-4,6-dideoxy-D-glucose; dTDP-D-glucuronate; dTDP-3,4-dioxo-2,6-dideoxy-D-glucose; dTDP-D-fucose; dTDP-4-dimethylamino-4,6-dideoxy-5-C-methyl-D-allose; dTDP-4-oxo-5-C-methyl-L-rhamnose; dTDP-4-amino-4,6-dideoxy-5-C-methyl-D-allose; dTDP-4-oxo-6-deoxy-D-glucose; dTDP-3-oxo-6-deoxy-D-glucose; dTDP-3-oxo-4,6-dideoxy-D-glucose; dTDP-3-amino-3,4,6-trideoxy-D-glucose; dTDP-D-desosamine; dTDP-6-deoxy-D-allose; dTDP-3-methyl-4-oxo-2,6-dideoxy-L-allose; dTDP-L-mycarose; Maltol; dTDP-L-megosamine; dTDP-L-olivose; dTDP-L-oleandrose; dTDP-4-oxo-2,6-dideoxy-D-glucose; dTDP-3-amino-3,6-dideoxy-D-glucose; dTDP-4-oxo-6-deoxy-D-allose; dTDP-4-oxo-2,6-dideoxy-L-mannose; dTDP-4-oxo-2,6-dideoxy-D-allose; dTDP-D-mycaminose; dTDP-3-amino-2,3,6-trideoxy-4-keto-D-glucose; dTDP-5-dimethyl-L-lyxose; dTDP-3-oxo-2,6-dideoxy-D-glucose; dTDP-2,6-dideoxy-D-kanosamine; dTDP-D-angolosamine; dTDP-4-oxo-2,3,6-trideoxy-D-glucose; dTDP-4-amino-2,3,4,6-tetradeoxy-D-glucose; dTDP-D-forosamine; dTDP-3-methyl-4-oxo-2,6-dideoxy-D-glucose; dTDP-3-amino-3,6-dideoxy-alpha-D-galactopyranose; dTDP-3-dimethylamino-3,6-dideoxy-alpha-D-galactopyranose; dTDP-3-dehydro-6-deoxy-alpha-D-galactopyranose; dTDP-3-acetamido-3,6-dideoxy-alpha-D-galactopyranose; dTDP-alpha-D-fucofuranose; dTDP-3-O-methyl-4-oxo-2,6-dideoxy-L-mannose; dTDP-3-N,N-dimethylamino-2,3,6-trideoxy-4-keto-D-glucose; dTDP-3-N,N-dimethylamino-4-oxo-2,3,6-trideoxy-L-allose; dTDP-4-hydroxyamino-4,6-dideoxy-alpha-D-glucose; dTDP-4-deoxy-4-thio-alpha-D-digitoxose; dTDP-3-O-methyl-beta-L-rhamnose; dTDP-4-oxo-alpha-D-xylose; dTDP-4-oxo-2-deoxy-alpha-D-pentos-2-ene; dTDP-4-oxo-2-deoxy-beta-L-xylose; dTDP-4-amino-2,4-dideoxy-beta-L-xylose; dTDP-4-methylamino-2,4-dideoxy-beta-L-xylose; dTDP-4-ethylamino-3-O-methyl-2,4-dideoxy-L-threo-pentopyranose; dTDP-3-methyl-4-oxo-alpha-D-ribopyranose; dTDP-madurosamine

## Related pathways
- Novobiocin biosynthesis; Amino sugar and nucleotide sugar metabolism; Streptomycin biosynthesis
